A KEGG organism pathway
Organism: Ligilactobacillus ruminis (Prokaryotes > Bacteria > Bacilli > Ligilactobacillus)
The steps and any description are KEGG's general ones. This genome's genes are matched to them by orthology.

## Reaction sequence 1
1. Acetyl-CoA <=> Acetyl phosphate. Acetyl-CoA + Orthophosphate <=> CoA + Acetyl phosphate (R00230, EC 2.3.1.8). Catalysed by phosphate acetyltransferase: pta (LRC_06550).
2. Acetyl phosphate <=> Acetate. ATP + Acetate <=> ADP + Acetyl phosphate (R00315, EC 2.7.2.1). Catalysed by acetate kinase: ackA (LRC_04140), ackA (LRC_14290).

Name of this pathway: Taurine and hypotaurine metabolism - Ligilactobacillus ruminis
KEGG pathway lrm00430
Class: Metabolism > Metabolism of other amino acids

## Modules complete in this genome
  Phosphate acetyltransferase-acetate kinase pathway, acetyl-CoA => acetate (M00579)
